Pathway: Xylene degradation - Ahniella affigens
KEGG pathway xba00622
Organism: Ahniella affigens (Prokaryotes > Bacteria > other Gammaproteobacteria > Ahniella)
Projected from a reference pathway through KEGG orthologs, so not all of it need apply to this organism.
Class: Metabolism > Xenobiotics biodegradation and metabolism

Reactions
- 2-Hydroxy-2,4-pentadienoate => 4-Hydroxy-2-oxopentanoate. 2-Hydroxy-2,4-pentadienoate + H2O <=> 4-Hydroxy-2-oxopentanoate (R02601, EC 4.2.1.80). Catalysed by 2-keto-4-pentenoate hydratase: C7S18_14175.
- 2-Hydroxy-5-methyl-cis,cis-muconic semialdehyde => 2-Hydroxy-5-methyl-cis,cis-muconate. 2-Hydroxy-5-methyl-cis,cis-muconic semialdehyde + NAD+ + H2O <=> 2-Hydroxy-5-methyl-cis,cis-muconate + NADH + H+ (R05353, EC 1.2.1.85). Catalysed by aminomuconate-semialdehyde/2-hydroxymuconate-6-semialdehyde dehydrogenase: C7S18_00575.
